5-methoxycarbonylmethyl-2-thiouridine-tRNA biosynthesis in Trichoderma longibrachiatum ATCC 18648

Class: tRNA modification. Proteins placed by automatic annotation (unreviewed entries).

Member: molybdopterin synthase sulfurtransferase (EC 2.8.1.11); molybdopterin-synthase adenylyltransferase (EC 2.7.7.80). Genes: uba4 (M440DRAFT_1439053, A0A2T4C483)
  [molybdopterin-synthase sulfur-carrier protein]-C-terminal Gly-Gly-AMP + S-sulfanyl-L-cysteinyl-[cysteine desulfurase] + AH2 = [molybdopterin-synthase sulfur-carrier protein]-C-terminal-Gly-aminoethanethioate + L-cysteinyl-[cysteine desulfurase] + A + AMP + 2 H(+) [RHEA:48612]
  [molybdopterin-synthase sulfur-carrier protein]-C-terminal Gly-Gly + ATP + H(+) = [molybdopterin-synthase sulfur-carrier protein]-C-terminal Gly-Gly-AMP + diphosphate [RHEA:43616]
Member: tRNA carboxymethyluridine synthase (EC 2.3.1.311). Genes: M440DRAFT_1342124 (A0A2T4BSF5)
  uridine(34) in tRNA + acetyl-CoA + S-adenosyl-L-methionine + H2O = 5-(carboxymethyl)uridine(34) in tRNA + 5'-deoxyadenosine + L-methionine + CoA + 2 H(+) [RHEA:61020]
Other members. Genes: M440DRAFT_1440387 (A0A2T4BXW6), M440DRAFT_1440556 (A0A2T4BYJ6), URM1 (M440DRAFT_1440557, A0A2T4BYJ9), NCS2 (M440DRAFT_1379592, A0A2T4C1D5), NCS6 (M440DRAFT_1400673, A0A2T4C826), M440DRAFT_1420645 (A0A2T4CAK3), M440DRAFT_1388579 (A0A2T4CFD3), M440DRAFT_1389012 (A0A2T4CGX0)
